Phosphatidylethanolamine biosynthesis in Cimex lectularius

Class: Phospholipid metabolism. Proteins placed by automatic annotation (unreviewed entries).

Other members. Genes: 106663227 (A0A8I6RDZ9), LOC106663216 (A0A8I6TCB5)
